# Biotin metabolism - Fructilactobacillus lindneri
KEGG pathway lle00780
Organism: Fructilactobacillus lindneri (Prokaryotes > Bacteria > Bacilli > Fructilactobacillus)
The steps and any description are KEGG's general ones. This genome's genes are matched to them by orthology.
Class: Metabolism > Metabolism of cofactors and vitamins

Pimeloyl-ACP biosynthesis, BioC-BioH pathway, malonyl-ACP => pimeloyl-ACP (module M00572, partly present)
(1) Malonyl-[acyl-carrier protein] => Malonyl-[acp] methyl ester. Reaction R09543. No gene is listed for this step.
(2) Malonyl-[acp] methyl ester => 3-Ketoglutaryl-[acp] methyl ester. Malonyl-[acp] methyl ester + Malonyl-[acyl-carrier protein] <=> 3-Ketoglutaryl-[acp] methyl ester + CO2 + Acyl-carrier protein (R10115, EC 2.3.1.179). Catalysed by 3-oxoacyl-[acyl-carrier-protein] synthase II: AYR59_03000.
(3) 3-Ketoglutaryl-[acp] methyl ester => 3-Hydroxyglutaryl-[acp] methyl ester. 3-Ketoglutaryl-[acp] methyl ester + NADPH + H+ <=> 3-Hydroxyglutaryl-[acp] methyl ester + NADP+ (R10116, EC 1.1.1.100). Catalysed by 3-oxoacyl-[acyl-carrier protein] reductase: AYR59_02995.
(4) 3-Hydroxyglutaryl-[acp] methyl ester => Enoylglutaryl-[acp] methyl ester. 3-Hydroxyglutaryl-[acp] methyl ester <=> Enoylglutaryl-[acp] methyl ester + H2O (R10117, EC 4.2.1.59). Catalysed by 3-hydroxyacyl-[acyl-carrier-protein] dehydratase: AYR59_02975, AYR59_03010.
(5) Enoylglutaryl-[acp] methyl ester => Glutaryl-[acp] methyl ester. Enoylglutaryl-[acp] methyl ester + NADPH + H+ <=> Glutaryl-[acp] methyl ester + NADP+ (R10118, EC 1.3.1.10). Catalysed by enoyl-[acyl-carrier protein] reductase I: AYR59_03030.
(6) Glutaryl-[acp] methyl ester => 3-Ketopimeloyl-[acp] methyl ester. Glutaryl-[acp] methyl ester + Malonyl-[acyl-carrier protein] <=> 3-Ketopimeloyl-[acp] methyl ester + CO2 + Acyl-carrier protein (R10119, EC 2.3.1.179). Catalysed by 3-oxoacyl-[acyl-carrier-protein] synthase II: AYR59_03000.
(7) 3-Ketopimeloyl-[acp] methyl ester => 3-Hydroxypimeloyl-[acp] methyl ester. 3-Ketopimeloyl-[acp] methyl ester + NADPH + H+ <=> 3-Hydroxypimeloyl-[acp] methyl ester + NADP+ (R10120, EC 1.1.1.100). Catalysed by 3-oxoacyl-[acyl-carrier protein] reductase: AYR59_02995.
(8) 3-Hydroxypimeloyl-[acp] methyl ester => Enoylpimeloyl-[acp] methyl ester. 3-Hydroxypimeloyl-[acp] methyl ester <=> Enoylpimeloyl-[acp] methyl ester + H2O (R10121, EC 4.2.1.59). Catalysed by 3-hydroxyacyl-[acyl-carrier-protein] dehydratase: AYR59_02975, AYR59_03010.
(9) Enoylpimeloyl-[acp] methyl ester => Pimeloyl-[acyl-carrier protein] methyl ester. Enoylpimeloyl-[acp] methyl ester + NADPH + H+ <=> Pimeloyl-[acyl-carrier protein] methyl ester + NADP+ (R10122, EC 1.3.1.10). Catalysed by enoyl-[acyl-carrier protein] reductase I: AYR59_03030.
(10) Pimeloyl-[acyl-carrier protein] methyl ester => Pimeloyl-[acyl-carrier protein]. Reaction R09725. No gene is listed for this step.

Further reactions
  Biotin => Biotinyl-5'-AMP. ATP + Biotin <=> Diphosphate + Biotinyl-5'-AMP (R01074, EC 6.3.4.15). Catalysed by BirA family transcriptional regulator, biotin operon repressor / biotin---[acetyl-CoA-carboxylase] ligase: AYR59_03035.
  Biotinyl-5'-AMP => Holo-[carboxylase]. Biotinyl-5'-AMP + Apo-[carboxylase] <=> AMP + Holo-[carboxylase] (R05145, EC 6.3.4.15). Catalysed by BirA family transcriptional regulator, biotin operon repressor / biotin---[acetyl-CoA-carboxylase] ligase: AYR59_03035.
